AGORA2 Anaerosporobacter mobilis DSM 15930: Histidine metabolism
Organism: Anaerosporobacter mobilis DSM 15930
11 reactions and 11 genes.

reaction | equation | compartment | EC | gene rule | PMID
ATP phosphoribosyltransferase | ATP + 5-Phospho-alpha-D-ribose 1-diphosphate => Diphosphate + 1-(5-Phosphoribosyl)-ATP | cytosol | 2.4.2.17 | BUB90_RS05780 or (unknown gene and BUB90_RS05785) | -
phosphoribosyl-ATP pyrophosphatase | Water + 1-(5-Phosphoribosyl)-ATP => proton + Diphosphate + 1-(5-Phosphoribosyl)-AMP | cytosol | 3.6.1.31 | BUB90_RS05760 and BUB90_RS05760 | -
phosphoribosyl-AMP cyclohydrolase | Water + 1-(5-Phosphoribosyl)-AMP => 1-(5-Phosphoribosyl)-5-[(5-phosphoribosylamino)methylideneamino]imidazole-4-carboxamide | cytosol | 3.5.4.19 | BUB90_RS05760 and BUB90_RS05760 | -
1-(5-phosphoribosyl)-5-[(5-phosphoribosylamino)methylideneamino)imidazole-4-carboxamide isomerase | 1-(5-Phosphoribosyl)-5-[(5-phosphoribosylamino)methylideneamino]imidazole-4-carboxamide <=> 5-[(5-phospho-1-deoxyribulos-1-ylamino)methylideneamino]-1-(5-phosphoribosyl)imidazole-4-carboxamide | cytosol | 5.3.1.16 | BUB90_RS05760 or BUB90_RS05765 | -
Imidazole-glycerol-3-phosphate synthase | L-glutamine + 5-[(5-phospho-1-deoxyribulos-1-ylamino)methylideneamino]-1-(5-phosphoribosyl)imidazole-4-carboxamide => 5-Amino-1-(5-Phospho-D-ribosyl)imidazole-4-carboxamide + D-erythro-1-(Imidazol-4-yl)glycerol 3-phosphate + L-glutamate + proton | cytosol | 2.4.2.- | BUB90_RS06455 and BUB90_RS06460 | -
imidazoleglycerol-phosphate dehydratase | D-erythro-1-(Imidazol-4-yl)glycerol 3-phosphate => Water + 3-(Imidazol-4-yl)-2-oxopropyl phosphate | cytosol | 4.2.1.19 | BUB90_RS05770 | -
Histidinol-phosphate aminotransferase (EC 2.6.1.9) | 2-Oxoglutarate + L-Histidinol phosphate <=> L-glutamate + 3-(Imidazol-4-yl)-2-oxopropyl phosphate | cytosol | 2.6.1.9 | unknown gene and BUB90_RS15000 | -
histidinol-phosphatase | Water + L-Histidinol phosphate => L-Histidinol + hydrogenphosphate | cytosol | 3.1.3.15 | BUB90_RS19665 | -
L-histidinol:NAD+ oxidoreductase | L-Histidinol + Nicotinamide adenine dinucleotide <=> proton + L-Histidinal + Nicotinamide adenine dinucleotide - reduced | cytosol | - | BUB90_RS05775 | -
L-histidinal:NAD+ oxidoreductase | Water + L-Histidinal + Nicotinamide adenine dinucleotide => 2 proton + L-histidine + Nicotinamide adenine dinucleotide - reduced | cytosol | - | BUB90_RS05775 | -
Imidazole Acetaldeyde Dehydrogenase | Water + imidazole-4-acetaldehyde + Nicotinamide adenine dinucleotide => 2 proton + imidazol-4-ylacetate + Nicotinamide adenine dinucleotide - reduced | cytosol | 1.2.1.3 | BUB90_RS17920 | -

Genes: BUB90_RS05780, BUB90_RS05785, BUB90_RS05775, BUB90_RS19665, BUB90_RS15000, BUB90_RS06455, BUB90_RS06460, BUB90_RS05770, BUB90_RS17920, BUB90_RS05760, BUB90_RS05765